Organism: Scytalidium lignicola. Proteins placed by automatic annotation (unreviewed entries).

Sub-pathway: fumarate from succinate (eukaryal route)
Step 1 of 1: succinate dehydrogenase (EC 1.3.5.1). Genes: B7463_g6887 (A0A3E2H7Q6), B7463_g2720 (A0A3E2HJN9), B7463_g1992 (A0A3E2HLV5)
  a quinone + succinate = fumarate + a quinol [RHEA:40523]

Not placed at a step:
Other members. Genes: B7463_g2758 (A0A3E2HJJ7)

Pathway: tricarboxylic acid cycle (carbohydrate metabolism) in Scytalidium lignicola.
